Organism: Venustampulla echinocandica. Proteins placed by automatic annotation (unreviewed entries).

Other members. Genes: BP5553_04536 (A0A370TNK1)

Pathway: L-alanine degradation via transaminase pathway (amino-acid degradation) in Venustampulla echinocandica.
